# Endocrine and other factor-regulated calcium reabsorption - Castor canadensis (American beaver)
KEGG pathway ccan04961
Organism: Castor canadensis (American beaver) (Eukaryotes > Animals > Mammals > Rodents)
Projected from a reference pathway through KEGG orthologs, so not all of it need apply to this organism.
Class: Organismal Systems > Excretory system

Interactions and regulation (reference wiring, genes placed by orthology)
Pth activates Pth1r.
Pth1r activates Gnas/109692786 [GNAS].
Gnas/109692786 [GNAS] activates Adcy6/109681681 [ADCY9]/109681696 [ADCY9].
Adcy6/109681681 [ADCY9]/109681696 [ADCY9] activates 3',5'-Cyclic AMP.
3',5'-Cyclic AMP activates Prkaca/Prkacb/109688701 [PKA].
Prkaca/Prkacb/109688701 [PKA] activates Trpv5/109703179 [TRPV5] by phosphorylation.
Calcitriol binds Vdr.
Vdr induces expression of Trpv5/109703179 [TRPV5], Calb1 and Slc8a1/Slc8a2/109700068 [SLC8A].
Rab11a binds Trpv5/109703179 [TRPV5].
Trpv5/109703179 [TRPV5] binds Rab11a.
Kl activates Atp1a1 group (Atp1a1, Atp1a3, Atp1a4, Atp1a2, Atp1b2, Atp1b1, Atp1b4, Atp1b3, Fxyd2).
Atp1a1 group indirectly activates Slc8a1/Slc8a2/109700068 [SLC8A].
109683867 [KLK1_2]/109683868 [KLK1_2]/109683884 [KLK1_2] activates Bdkrb2.
Bdkrb2 activates Gnaq/109699980 [GNAQ]/109700025 [GNAQ].
Gnaq/109699980 [GNAQ]/109700025 [GNAQ] activates Plcb3/Plcb1/Plcb2.
Plcb3/Plcb1/Plcb2 activates Diacylglycerol.
Diacylglycerol activates Prkca/Prkcb/Prkcg.
Prkca/Prkcb/Prkcg activates Trpv5/109703179 [TRPV5] by phosphorylation.
Kl activates Trpv5/109703179 [TRPV5].
Calcium cation binds Calb1.
Calcium cation dissociates from Calb1.

Genes
109683867: kallikrein-2-like isoform X1 [K01325; EC 3.4.21.35]
109683868: kallikrein-1-like [K01325; EC 3.4.21.35]
109683884: kallikrein-1E2-like [K01325; EC 3.4.21.35]
Dnm1 (109686794): dynamin-1 isoform X1 [K01528; EC 3.6.5.5]
Fxyd2 (109697518): sodium/potassium-transporting ATPase subunit gamma [K01538]
Atp1a1 (109681948): sodium/potassium-transporting ATPase subunit alpha-1 [K01539; EC 7.2.2.13]
Atp1a3 (109688512): sodium/potassium-transporting ATPase subunit alpha-3 isoform X1 [K01539; EC 7.2.2.13]
Atp1a4 (109690073): sodium/potassium-transporting ATPase subunit alpha-4 isoform X1 [K01539; EC 7.2.2.13]
Atp1a2 (109690076): sodium/potassium-transporting ATPase subunit alpha-2 isoform X1 [K01539; EC 7.2.2.13]
Atp1b2 (109674190): sodium/potassium-transporting ATPase subunit beta-2 isoform X1 [K01540]
Atp1b1 (109687402): sodium/potassium-transporting ATPase subunit beta-1 [K01540]
Atp1b4 (109698509): protein ATP1B4 isoform X1 [K01540]
Atp1b3 (109699815): sodium/potassium-transporting ATPase subunit beta-3 [K01540]
Prkca (109687351): protein kinase C alpha type isoform X1 [K02677; EC 2.7.11.13]
Bdkrb2 (109697562): B2 bradykinin receptor [K03916]
Prkaca (109681298): cAMP-dependent protein kinase catalytic subunit alpha [K04345; EC 2.7.11.11]
109688701: cAMP-dependent protein kinase catalytic subunit beta [K04345; EC 2.7.11.11]
Prkacb (109688706): cAMP-dependent protein kinase catalytic subunit beta-like [K04345; EC 2.7.11.11]
Pth1r (109695409): parathyroid hormone\/parathyroid hormone-related peptide receptor [K04585]
Gnas (109692784): guanine nucleotide-binding protein G(s) subunit alpha isoforms XLas isoform X1 [K04632]
109692786: guanine nucleotide-binding protein G(s) subunit alpha [K04632]
109699980: guanine nucleotide-binding protein G(q) subunit alpha [K04634]
Gnaq (109699997): guanine nucleotide-binding protein G(q) subunit alpha [K04634]
109700025: guanine nucleotide-binding protein G(q) subunit alpha [K04634]
Clta (109686851): clathrin light chain A isoform X1 [K04644]
Cltb (109685778): clathrin light chain B [K04645]
Cltc (109685120): clathrin heavy chain 1 isoform X1 [K04646]
Trpv5 (109696138): LOW QUALITY PROTEIN: transient receptor potential cation channel subfamily V member 5-like [K04974]
109703179: transient receptor potential cation channel subfamily V member 5 [K04974]
Pth (109687537): parathyroid hormone [K05261]
Slc8a1 (109684869): sodium/calcium exchanger 1 [K05849]
Slc8a1 (109684870): sodium/calcium exchanger 1-like [K05849]
Slc8a2 (109696537): sodium/calcium exchanger 2 isoform X1 [K05849]
109700068: sodium/calcium exchanger 3 [K05849]
Atp2b3 (109681646): plasma membrane calcium-transporting ATPase 3 [K05850; EC 7.2.2.10]
Atp2b2 (109688961): LOW QUALITY PROTEIN: plasma membrane calcium-transporting ATPase 2 [K05850; EC 7.2.2.10]
Atp2b1 (109689491): plasma membrane calcium-transporting ATPase 1 isoform X1 [K05850; EC 7.2.2.10]
Atp2b4 (109694277): plasma membrane calcium-transporting ATPase 4 isoform X1 [K05850; EC 7.2.2.10]
Plcb3 (109683285): 1-phosphatidylinositol 4,5-bisphosphate phosphodiesterase beta-3 [K05858; EC 3.1.4.11]
Plcb1 (109684223): 1-phosphatidylinositol 4,5-bisphosphate phosphodiesterase beta-1 [K05858; EC 3.1.4.11]
Plcb2 (109701244): 1-phosphatidylinositol 4,5-bisphosphate phosphodiesterase beta-2 [K05858; EC 3.1.4.11]
Rab11a (109697105): ras-related protein Rab-11A [K07904]
Adcy6 (109686365): LOW QUALITY PROTEIN: adenylate cyclase type 6 [K08046; EC 4.6.1.1]
109681681: adenylate cyclase type 9-like [K08049; EC 4.6.1.1]
109681696: adenylate cyclase type 9 [K08049; EC 4.6.1.1]
Vdr (109691617): vitamin D3 receptor [K08539]
Ap2a1 (109683879): LOW QUALITY PROTEIN: AP-2 complex subunit alpha-1 [K11824]
Ap2a2 (109698154): AP-2 complex subunit alpha-2 isoform X1 [K11824]
Ap2b1 (109693485): AP-2 complex subunit beta isoform X1 [K11825]
Ap2m1 (109694100): AP-2 complex subunit mu isoform X1 [K11826]
Ap2s1 (109691077): AP-2 complex subunit sigma [K11827]
Kl (109681858): klotho [K14756; EC 3.2.1.31]
Calb1 (109681376): calbindin [K14757]
Calb1 (109690120): calbindin [K14757]
Prkcb (109683738): protein kinase C beta type [K19662; EC 2.7.11.13]
Prkcg (109693140): protein kinase C gamma type isoform X1 [K19663; EC 2.7.11.13]
109689037: dynamin-2 isoform X1 [K23484; EC 3.6.5.5]
109689044: dynamin-2-like isoform X1 [K23484; EC 3.6.5.5]
Dnm2 (109689069): dynamin-2-like [K23484; EC 3.6.5.5]
